AGORA2 Barnesiella intestinihominis ERR2230085: Fatty acid synthesis
Organism: Barnesiella intestinihominis ERR2230085
92 reactions and 7 genes.

- H+ + NADH + trans-Dec-2-enoyl-[acyl-carrier protein] -> Decanoyl-ACP (n-C10:0ACP) + NAD+ in the cytosol. enoyl-[acyl-carrier-protein] reductase (NADH) (n-C10:0) (EC 1.3.1.9), encoded by ERR2230085.contigs.RAST.CDS.1915.
- Decanoyl-ACP (n-C10:0ACP) + H+ + Malonyl-[acyl-carrier protein] -> 3-Oxododecanoyl-[acyl-carrier protein] + acyl carrier protein + CO2 in the cytosol. 3-oxoacyl-[acyl-carrier-protein] synthase (n-C12:0) (EC 2.3.1.41), encoded by ERR2230085.contigs.RAST.CDS.609 and ERR2230085.contigs.RAST.CDS.1681.
- 3-Oxododecanoyl-[acyl-carrier protein] + H+ + NADPH <-> (R)-3-Hydroxydodecanoyl-[acyl-carrier protein] + NADP+ in the cytosol. 3-oxoacyl-[acyl-carrier-protein] reductase (n-C12:0) (EC 1.1.1.100), encoded by ERR2230085.contigs.RAST.CDS.120.
- acyl carrier protein + CO2 + H2O + Myristoyl-ACP (n-C14:0ACP) + 2 NADP+ -> Dodecanoyl-ACP (n-C12:0ACP) + 3 H+ + Malonyl-[acyl-carrier protein] + 2 NADPH in the cytosol. Fatty-acyl-ACP synthase (n-C14:0ACP), reversed, no gene assigned.
- Dodecanoyl-ACP (n-C12:0ACP) + H+ + Malonyl-[acyl-carrier protein] -> 3-Oxotetradecanoyl-[acyl-carrier protein] + acyl carrier protein + CO2 in the cytosol. 3-oxoacyl-[acyl-carrier-protein] synthase (n-C14:0) (EC 2.3.1.41), encoded by ERR2230085.contigs.RAST.CDS.609 and ERR2230085.contigs.RAST.CDS.1681.
- 3-Oxotetradecanoyl-[acyl-carrier protein] + H+ + NADPH <-> (R)-3-Hydroxytetradecanoyl-[acyl-carrier protein] + NADP+ in the cytosol. 3-oxoacyl-[acyl-carrier-protein] reductase (n-C14:0) (EC 1.1.1.100), encoded by ERR2230085.contigs.RAST.CDS.120.
- H+ + Malonyl-[acyl-carrier protein] + Octanoyl-ACP (n-C8:0ACP) -> 3-Oxodecanoyl-[acyl-carrier protein] + acyl carrier protein + CO2 in the cytosol. 3-oxoacyl-[acyl-carrier-protein] synthase (n-C10:0) (EC 2.3.1.41), encoded by ERR2230085.contigs.RAST.CDS.609 and ERR2230085.contigs.RAST.CDS.1681.
- 3-Oxodecanoyl-[acyl-carrier protein] + H+ + NADPH <-> (R)-3-Hydroxydecanoyl-[acyl-carrier protein] + NADP+ in the cytosol. 3-oxoacyl-[acyl-carrier-protein] reductase (n-C10:0) (EC 1.1.1.100), encoded by ERR2230085.contigs.RAST.CDS.120.
- 10-methyl-undecanoyl-ACP + H+ + Malonyl-[acyl-carrier protein] -> 12-methyl-3-oxo-tridecanoyl-ACP + acyl carrier protein + CO2 in the cytosol. 10-methyl-undecanoyl-ACPmalonyl-[acyl-carrier-protein] C-acyltransferase (decarboxylating) (EC 2.3.1.41), encoded by ERR2230085.contigs.RAST.CDS.1681 and ERR2230085.contigs.RAST.CDS.609.
- 12-methyl-3-oxo-tridecanoyl-ACP + H+ + NADPH <-> 12-methyl-3-hydroxy-tridecanoyl-ACP + NADP+ in the cytosol. 12-methyl-3-oxo-tridecanoyl-ACPNADP+ oxidoreductase (EC 1.1.1.100), encoded by ERR2230085.contigs.RAST.CDS.120.
- 10-methyl-dodecanoyl-ACP + H+ + Malonyl-[acyl-carrier protein] -> 12-methyl-3-oxo-tetra-decanoyl-ACP + acyl carrier protein + CO2 in the cytosol. 10-methyl-dodecanoyl-ACPmalonyl-[acyl-carrier-protein] C-acyltransferase (decarboxylating) (EC 2.3.1.41), encoded by ERR2230085.contigs.RAST.CDS.609 and ERR2230085.contigs.RAST.CDS.1681.
- 12-methyl-3-oxo-tetra-decanoyl-ACP + H+ + NADPH <-> 12-methyl-3-hydroxy-tetra-decanoyl-ACP + NADP+ in the cytosol. 12-methyl-3-oxo-tetra-decanoyl-ACPNADP+ oxidoreductase (EC 1.1.1.100), encoded by ERR2230085.contigs.RAST.CDS.120.
- 11-methyl-dodecanoyl-ACP + H+ + Malonyl-[acyl-carrier protein] -> 13-methyl-3-oxo-tetra-decanoyl-ACP + acyl carrier protein + CO2 in the cytosol. 11-methyl-dodecanoyl-ACPmalonyl-[acyl-carrier-protein] C-acyltransferase (decarboxylating) (EC 2.3.1.41), encoded by ERR2230085.contigs.RAST.CDS.1681 and ERR2230085.contigs.RAST.CDS.609.
- 13-methyl-3-oxo-tetra-decanoyl-ACP + H+ + NADPH <-> 13-methyl-3-hydroxy-tetra-decanoyl-ACP + NADP+ in the cytosol. 13-methyl-3-oxo-tetra-decanoyl-ACPNADP+ oxidoreductase (EC 1.1.1.100), encoded by ERR2230085.contigs.RAST.CDS.120.
- 12-methyl-tridecanoyl-ACP + H+ + Malonyl-[acyl-carrier protein] -> 14-methyl-3-oxo-pentadecanoyl-ACP + acyl carrier protein + CO2 in the cytosol. 12-methyl-tridecanoyl-ACPmalonyl-[acyl-carrier-protein] C-acyltransferase (decarboxylating) (EC 2.3.1.41), encoded by ERR2230085.contigs.RAST.CDS.609 and ERR2230085.contigs.RAST.CDS.1681.
- 14-methyl-3-oxo-pentadecanoyl-ACP + H+ + NADPH <-> 14-methyl-3-hydroxy-pentadecanoyl-ACP + NADP+ in the cytosol. 14-methyl-3-oxo-pentadecanoyl-ACPNADP+ oxidoreductase (EC 1.1.1.100), encoded by ERR2230085.contigs.RAST.CDS.120.
- 12-methyl-tetra-decanoyl-ACP + H+ + Malonyl-[acyl-carrier protein] -> 14-methyl-3-oxo-hexa-decanoyl-ACP + acyl carrier protein + CO2 in the cytosol. 12-methyl-tetra-decanoyl-ACPmalonyl-[acyl-carrier-protein] C-acyltransferase (decarboxylating) (EC 2.3.1.41), encoded by ERR2230085.contigs.RAST.CDS.609 and ERR2230085.contigs.RAST.CDS.1681.
- 14-methyl-3-oxo-hexa-decanoyl-ACP + H+ + NADPH <-> 14-methyl-3-hydroxy-hexa-decanoyl-ACP + NADP+ in the cytosol. 14-methyl-3-oxo-hexa-decanoyl-ACPNADP+ oxidoreductase (EC 1.1.1.100), encoded by ERR2230085.contigs.RAST.CDS.120.
- 13-methyl-tetra-decanoyl-ACP + H+ + Malonyl-[acyl-carrier protein] -> 15-methyl-3-oxo-hexa-decanoyl-ACP + acyl carrier protein + CO2 in the cytosol. 13-methyl-tetra-decanoyl-ACPmalonyl-[acyl-carrier-protein] C-acyltransferase (decarboxylating) (EC 2.3.1.41), encoded by ERR2230085.contigs.RAST.CDS.609 and ERR2230085.contigs.RAST.CDS.1681.
- 15-methyl-3-oxo-hexa-decanoyl-ACP + H+ + NADPH <-> 15-methyl-3-hydroxy-hexa-decanoyl-ACP + NADP+ in the cytosol. 15-methyl-3-oxo-hexa-decanoyl-ACPNADP+ oxidoreductase (EC 1.1.1.100), encoded by ERR2230085.contigs.RAST.CDS.120.
- H+ + Malonyl-[acyl-carrier protein] + Myristoyl-ACP (n-C14:0ACP) -> 3-Oxohexadecanoyl-[acyl-carrier protein] + acyl carrier protein + CO2 in the cytosol. 3-oxoacyl-[acyl-carrier-protein] synthase (n-C16:0) (EC 2.3.1.41), encoded by ERR2230085.contigs.RAST.CDS.609 and ERR2230085.contigs.RAST.CDS.1681.
- 3-Oxohexadecanoyl-[acyl-carrier protein] + H+ + NADPH <-> R-3-hydroxypalmitoyl-[acyl-carrier protein] + NADP+ in the cytosol. 3-oxoacyl-[acyl-carrier-protein] reductase (n-C16:0) (EC 1.1.1.100), encoded by ERR2230085.contigs.RAST.CDS.120.
- H+ + Malonyl-[acyl-carrier protein] + Palmitoyl-ACP (n-C16:0ACP) -> 3-Oxooctadecanoyl-[acyl-carrier protein] + acyl carrier protein + CO2 in the cytosol. 3-oxoacyl-[acyl-carrier-protein] synthase (n-C18:0) (EC 2.3.1.41), encoded by ERR2230085.contigs.RAST.CDS.1681 and ERR2230085.contigs.RAST.CDS.609.
- 3-Oxooctadecanoyl-[acyl-carrier protein] + H+ + NADPH <-> (R)-3-Hydroxyoctadecanoyl-[acyl-carrier protein] + NADP+ in the cytosol. 3-oxoacyl-[acyl-carrier-protein] reductase (n-C18:0) (EC 1.1.1.100), encoded by ERR2230085.contigs.RAST.CDS.120.
- 2-methylpropionyl-ACP,isobutyryl-ACP + H+ + Malonyl-[acyl-carrier protein] -> 4-methyl-3-oxo-pentanoyl-ACP + acyl carrier protein + CO2 in the cytosol. 2-methylpropionyl-ACPmalonyl-[acyl-carrier-protein] C-acyltransferase (decarboxylating) (EC 2.3.1.41), encoded by ERR2230085.contigs.RAST.CDS.1681 and ERR2230085.contigs.RAST.CDS.609.
- 4-methyl-3-oxo-pentanoyl-ACP + H+ + NADPH <-> 4-methyl-3-hydroxy-pentanoyl-ACP + NADP+ in the cytosol. 4-methyl-3-oxo-pentanoyl-ACPNADP+ oxidoreductase (EC 1.1.1.100), encoded by ERR2230085.contigs.RAST.CDS.120.
- 3-methylbutanoyl-ACP,isovaleryl-ACP + H+ + Malonyl-[acyl-carrier protein] -> 5-methyl-3-oxo-hexanoyl-ACP + acyl carrier protein + CO2 in the cytosol. 3-methylbutanoyl-ACPmalonyl-[acyl-carrier-protein] C-acyltransferase (decarboxylating) (EC 2.3.1.41), encoded by ERR2230085.contigs.RAST.CDS.1681 and ERR2230085.contigs.RAST.CDS.609.
- 5-methyl-3-oxo-hexanoyl-ACP + H+ + NADPH <-> 5-methyl-3-hydroxy-hexanoyl-ACP + NADP+ in the cytosol. 5-methyl-3-oxo-hexanoyl-ACPNADP+ oxidoreductase (EC 1.1.1.100), encoded by ERR2230085.contigs.RAST.CDS.120.
- 2-methylbutanoyl-ACP,2-methylbutyryl-ACP + H+ + Malonyl-[acyl-carrier protein] -> 4-methyl-3-oxo-hexanoyl-ACP + acyl carrier protein + CO2 in the cytosol. 4-methyl-3-oxo-hexanoyl-ACPmalonyl-[acyl-carrier-protein] C-acyltransferase (decarboxylating) (EC 2.3.1.41), encoded by ERR2230085.contigs.RAST.CDS.609 and ERR2230085.contigs.RAST.CDS.1681.
- 4-methyl-3-oxo-hexanoyl-ACP + H+ + NADPH <-> 4-methyl-3-hydroxy-hexanoyl-ACP + NADP+ in the cytosol. 4-methyl-3-oxo-hexanoyl-ACPNADP+ oxidoreductase (EC 1.1.1.100), encoded by ERR2230085.contigs.RAST.CDS.120.
- 4-methyl-pentanoyl-ACP + H+ + Malonyl-[acyl-carrier protein] -> 6-methyl-3-oxo-heptanoyl-ACP + acyl carrier protein + CO2 in the cytosol. 4-methyl-pentanoyl-ACPmalonyl-[acyl-carrier-protein] C-acyltransferase (decarboxylating) (EC 2.3.1.41), encoded by ERR2230085.contigs.RAST.CDS.1681 and ERR2230085.contigs.RAST.CDS.609.
- 6-methyl-3-oxo-heptanoyl-ACP + H+ + NADPH <-> 6-methyl-3-hydroxy-heptanoyl-ACP + NADP+ in the cytosol. 6-methyl-3-oxo-heptanoyl-ACPNADP+ oxidoreductase (EC 1.1.1.100), encoded by ERR2230085.contigs.RAST.CDS.120.
- 4-methyl-hexanoyl-ACP + H+ + Malonyl-[acyl-carrier protein] -> 6-methyl-3-oxo-octanoyl-ACP + acyl carrier protein + CO2 in the cytosol. 4-methyl-hexanoyl-ACPmalonyl-[acyl-carrier-protein] C-acyltransferase (decarboxylating) (EC 2.3.1.41), encoded by ERR2230085.contigs.RAST.CDS.1681 and ERR2230085.contigs.RAST.CDS.609.
- 6-methyl-3-oxo-octanoyl-ACP + H+ + NADPH <-> 6-methyl-3-hydroxy-octanoyl-ACP + NADP+ in the cytosol. 6-methyl-3-oxo-octanoyl-ACPNADP+ oxidoreductase (EC 1.1.1.100), encoded by ERR2230085.contigs.RAST.CDS.120.
- 5-methyl-hexanoyl-ACP + H+ + Malonyl-[acyl-carrier protein] -> 7-methyl-3-oxo-octanoyl-ACP + acyl carrier protein + CO2 in the cytosol. 5-methyl-hexanoyl-ACPmalonyl-[acyl-carrier-protein] C-acyltransferase (decarboxylating) (EC 2.3.1.41), encoded by ERR2230085.contigs.RAST.CDS.609 and ERR2230085.contigs.RAST.CDS.1681.
- 7-methyl-3-oxo-octanoyl-ACP + H+ + NADPH <-> 7-methyl-3-hydroxy-octanoyl-ACP + NADP+ in the cytosol. 7-methyl-3-oxo-octanoyl-ACPNADP+ oxidoreductase (EC 1.1.1.100), encoded by ERR2230085.contigs.RAST.CDS.120.
- Butyryl-ACP (n-C4:0ACP) + H+ + Malonyl-[acyl-carrier protein] -> 3-Oxohexanoyl-[acyl-carrier protein] + acyl carrier protein + CO2 in the cytosol. 3-oxoacyl-[acyl-carrier-protein] synthase (n-C6:0) (EC 2.3.1.41), encoded by ERR2230085.contigs.RAST.CDS.609 and ERR2230085.contigs.RAST.CDS.1681.
- 3-Oxohexanoyl-[acyl-carrier protein] + H+ + NADPH <-> (R)-3-Hydroxyhexanoyl-[acyl-carrier protein] + NADP+ in the cytosol. 3-oxoacyl-[acyl-carrier-protein] reductase (n-C6:0) (EC 1.1.1.100), encoded by ERR2230085.contigs.RAST.CDS.120.
- 6-methyl-heptanoyl-ACP + H+ + Malonyl-[acyl-carrier protein] -> 8-methyl-3-oxo-nonanoyl-ACP + acyl carrier protein + CO2 in the cytosol. 6-methyl-heptanoyl-ACPmalonyl-[acyl-carrier-protein] C-acyltransferase (decarboxylating) (EC 2.3.1.41), encoded by ERR2230085.contigs.RAST.CDS.609 and ERR2230085.contigs.RAST.CDS.1681.
- 8-methyl-3-oxo-nonanoyl-ACP + H+ + NADPH <-> 8-methyl-3-hydroxy-nonanoyl-ACP + NADP+ in the cytosol. 8-methyl-3-oxo-nonanoyl-ACPNADP+ oxidoreductase (EC 1.1.1.100), encoded by ERR2230085.contigs.RAST.CDS.120.
- 6-methyl-octanoyl-ACP + H+ + Malonyl-[acyl-carrier protein] -> 8-methyl-3-oxo-decanoyl-ACP + acyl carrier protein + CO2 in the cytosol. 6-methyl-octanoyl-ACPmalonyl-[acyl-carrier-protein] C-acyltransferase (decarboxylating) (EC 2.3.1.41), encoded by ERR2230085.contigs.RAST.CDS.1681 and ERR2230085.contigs.RAST.CDS.609.
- 8-methyl-3-oxo-decanoyl-ACP + H+ + NADPH <-> 8-methyl-3-hydroxy-decanoyl-ACP + NADP+ in the cytosol. 8-methyl-3-oxo-decanoyl-ACPNADP+ oxidoreductase (EC 1.1.1.100), encoded by ERR2230085.contigs.RAST.CDS.120.
- 7-methyl-octanoyl-ACP + H+ + Malonyl-[acyl-carrier protein] -> 9-methyl-3-oxo-decanoyl-ACP + acyl carrier protein + CO2 in the cytosol. 7-methyl-octanoyl-ACPmalonyl-[acyl-carrier-protein] C-acyltransferase (decarboxylating) (EC 2.3.1.41), encoded by ERR2230085.contigs.RAST.CDS.1681 and ERR2230085.contigs.RAST.CDS.609.
- 9-methyl-3-oxo-decanoyl-ACP + H+ + NADPH <-> 9-methyl-3-hydroxy-decanoyl-ACP + NADP+ in the cytosol. 9-methyl-3-oxo-decanoyl-ACPNADP+ oxidoreductase (EC 1.1.1.100), encoded by ERR2230085.contigs.RAST.CDS.120.
- H+ + Hexanoyl-ACP (n-C6:0ACP) + Malonyl-[acyl-carrier protein] -> 3-Oxooctanoyl-[acyl-carrier protein] + acyl carrier protein + CO2 in the cytosol. 3-oxoacyl-[acyl-carrier-protein] synthase (n-C8:0) (EC 2.3.1.41), encoded by ERR2230085.contigs.RAST.CDS.1681 and ERR2230085.contigs.RAST.CDS.609.
- 3-Oxooctanoyl-[acyl-carrier protein] + H+ + NADPH <-> (R)-3-Hydroxyoctanoyl-[acyl-carrier protein] + NADP+ in the cytosol. 3-oxoacyl-[acyl-carrier-protein] reductase (n-C8:0) (EC 1.1.1.100), encoded by ERR2230085.contigs.RAST.CDS.120.
- 8-methyl-decanoyl-ACP + H+ + Malonyl-[acyl-carrier protein] -> 10-methyl-3-oxo-dodecanoyl-ACP + acyl carrier protein + CO2 in the cytosol. 8-methyl-decanoyl-ACPmalonyl-[acyl-carrier-protein] C-acyltransferase (decarboxylating) (EC 2.3.1.41), encoded by ERR2230085.contigs.RAST.CDS.1681 and ERR2230085.contigs.RAST.CDS.609.
- 10-methyl-3-oxo-dodecanoyl-ACP + H+ + NADPH <-> 10-methyl-3-hydroxy-dodecanoyl-ACP + NADP+ in the cytosol. 10-methyl-3-oxo-dodecanoyl-ACPNADP+ oxidoreductase (EC 1.1.1.100), encoded by ERR2230085.contigs.RAST.CDS.120.
- 8-methyl-nonanoyl-ACP + H+ + Malonyl-[acyl-carrier protein] -> 10-methyl-3-oxo-undecanoyl-ACP + acyl carrier protein + CO2 in the cytosol. 8-methyl-nonanoyl-ACPmalonyl-[acyl-carrier-protein] C-acyltransferase (decarboxylating) (EC 2.3.1.41), encoded by ERR2230085.contigs.RAST.CDS.609 and ERR2230085.contigs.RAST.CDS.1681.
- 10-methyl-3-oxo-undecanoyl-ACP + H+ + NADPH <-> 10-methyl-3-hydroxy-undecanoyl-ACP + NADP+ in the cytosol. 10-methyl-3-oxo-undecanoyl-ACPNADP+ oxidoreductase (EC 1.1.1.100), encoded by ERR2230085.contigs.RAST.CDS.120.
- 9-methyl-decanoyl-ACP + H+ + Malonyl-[acyl-carrier protein] -> 11-methyl-3-oxo-dodecanoyl-ACP + acyl carrier protein + CO2 in the cytosol. 9-methyl-decanoyl-ACPmalonyl-[acyl-carrier-protein] C-acyltransferase (decarboxylating) (EC 2.3.1.41), encoded by ERR2230085.contigs.RAST.CDS.609 and ERR2230085.contigs.RAST.CDS.1681.
- 11-methyl-3-oxo-dodecanoyl-ACP + H+ + NADPH <-> 11-methyl-3-hydroxy-dodecanoyl-ACP + NADP+ in the cytosol. 11-methyl-3-oxo-dodecanoyl-ACPNADP+ oxidoreductase (EC 1.1.1.100), encoded by ERR2230085.contigs.RAST.CDS.120.
- Acetyl-ACP + H+ + Malonyl-[acyl-carrier protein] -> acyl carrier protein + Acetoacetyl-ACP + CO2 in the cytosol. beta-ketoacyl-ACP synthase (EC 2.3.1.41), encoded by ERR2230085.contigs.RAST.CDS.1681 and ERR2230085.contigs.RAST.CDS.609.
- Acetoacetyl-ACP + H+ + NADPH <-> (3R)-3-Hydroxyacyl-[acyl-carrier protein] + NADP+ in the cytosol. 3-oxoacyl-[acyl-carrier-protein] reductase (n-C4:0) (EC 1.1.1.100), encoded by ERR2230085.contigs.RAST.CDS.120.
- 10-methyl-trans-undec-2-enoyl-ACP + H+ + NADH -> 10-methyl-undecanoyl-ACP + NAD+ in the cytosol. 10-methyl-trans-undec-2-enoyl-ACPNAD+ oxidoreductase (A-specific) (EC 1.3.1.9), encoded by ERR2230085.contigs.RAST.CDS.1915.
- 10-methyl-trans-dodec-2-enoyl-ACP + H+ + NADH -> 10-methyl-dodecanoyl-ACP + NAD+ in the cytosol. 10-methyl-trans-dodec-2-enoyl-ACPNAD+ oxidoreductase (A-specific) (EC 1.3.1.9), encoded by ERR2230085.contigs.RAST.CDS.1915.
- 11-methyl-trans-dodec-2-enoyl-ACP + H+ + NADH -> 11-methyl-dodecanoyl-ACP + NAD+ in the cytosol. 11-methyl-trans-dodec-2-enoyl-ACPNAD+ oxidoreductase (A-specific) (EC 1.3.1.9), encoded by ERR2230085.contigs.RAST.CDS.1915.
- H+ + NADH + trans-Dodec-2-enoyl-[acyl-carrier protein] -> Dodecanoyl-ACP (n-C12:0ACP) + NAD+ in the cytosol. enoyl-[acyl-carrier-protein] reductase (NADH) (n-C12:0) (EC 1.3.1.9), encoded by ERR2230085.contigs.RAST.CDS.1915.
- 12-methyl-trans-tridec-2-enoyl-ACP + H+ + NADH -> 12-methyl-tridecanoyl-ACP + NAD+ in the cytosol. 12-methyl-trans-tridec-2-enoyl-ACPNAD+ oxidoreductase (A-specific) (EC 1.3.1.9), encoded by ERR2230085.contigs.RAST.CDS.1915.
- 12-methyl-trans-tetra-dec-2-enoyl-ACP + H+ + NADH -> 12-methyl-tetra-decanoyl-ACP + NAD+ in the cytosol. 12-methyl-trans-tetra-dec-2-enoyl-ACPNAD+ oxidoreductase (A-specific) (EC 1.3.1.9), encoded by ERR2230085.contigs.RAST.CDS.1915.
- 13-methyl-trans-tetra-dec-2-enoyl-ACP + H+ + NADH -> 13-methyl-tetra-decanoyl-ACP + NAD+ in the cytosol. 13-methyl-trans-tetra-dec-2-enoyl-ACPNAD+ oxidoreductase (A-specific) (EC 1.3.1.9), encoded by ERR2230085.contigs.RAST.CDS.1915.
- H+ + NADH + trans-Tetradec-2-enoyl-[acyl-carrier protein] -> Myristoyl-ACP (n-C14:0ACP) + NAD+ in the cytosol. enoyl-[acyl-carrier-protein] reductase (NADH) (n-C14:0) (EC 1.3.1.9), encoded by ERR2230085.contigs.RAST.CDS.1915.
- 14-methyl-trans-pentadec-2-enoyl-ACP + H+ + NADH -> 14-methyl-pentadecanoyl-ACP + NAD+ in the cytosol. 14-methyl-trans-pentadec-2-enoyl-ACPNAD+ oxidoreductase (A-specific) (EC 1.3.1.9), encoded by ERR2230085.contigs.RAST.CDS.1915.
- 14-methyl-trans-hexa-dec-2-enoyl-ACP + H+ + NADH -> 14-methyl-hexa-decanoyl-ACP + NAD+ in the cytosol. 14-methyl-trans-hexa-dec-2-enoyl-ACPNAD+ oxidoreductase (A-specific) (EC 1.3.1.9), encoded by ERR2230085.contigs.RAST.CDS.1915.
- 15-methyl-trans-hexa-dec-2-enoyl-ACP + H+ + NADH -> 15-methyl-hexa-decanoyl-ACP + NAD+ in the cytosol. 15-methyl-trans-hexa-dec-2-enoyl-ACPNAD+ oxidoreductase (A-specific) (EC 1.3.1.9), encoded by ERR2230085.contigs.RAST.CDS.1915.
- H+ + NADH + trans-Hexadec-2-enoyl-[acyl-carrier protein] -> NAD+ + Palmitoyl-ACP (n-C16:0ACP) in the cytosol. enoyl-[acyl-carrier-protein] reductase (NADH) (n-C16:0) (EC 1.3.1.9), encoded by ERR2230085.contigs.RAST.CDS.1915.
- H+ + NADH + trans-octadec-2-enoyl-[acyl-carrier protein] -> NAD+ + Octadecanoyl-ACP (n-C18:0ACP) in the cytosol. enoyl-[acyl-carrier-protein] reductase (NADH) (n-C18:0) (EC 1.3.1.9), encoded by ERR2230085.contigs.RAST.CDS.1915.
- But-2-enoyl-[acyl-carrier protein] + H+ + NADH -> Butyryl-ACP (n-C4:0ACP) + NAD+ in the cytosol. enoyl-[acyl-carrier-protein] reductase (NADH) (n-C4:0) (EC 1.3.1.9), encoded by ERR2230085.contigs.RAST.CDS.1915.
- 4-methyl-trans-pent-2-enoyl-ACP + H+ + NADH -> 4-methyl-pentanoyl-ACP + NAD+ in the cytosol. 4-methyl-trans-pent-2-enoyl-ACPNAD+ oxidoreductase (A-specific) (EC 1.3.1.9), encoded by ERR2230085.contigs.RAST.CDS.1915.
- 4-methyl-trans-hex-2-enoyl-ACP + H+ + NADH -> 4-methyl-hexanoyl-ACP + NAD+ in the cytosol. 4-methyl-trans-hex-2-enoyl-ACPNAD+ oxidoreductase (A-specific) (EC 1.3.1.9), encoded by ERR2230085.contigs.RAST.CDS.1915.
- 5-methyl-trans-hex-2-enoyl-ACP + H+ + NADH -> 5-methyl-hexanoyl-ACP + NAD+ in the cytosol. 5-methyl-trans-hex-2-enoyl-ACPNAD+ oxidoreductase (A-specific) (EC 1.3.1.9), encoded by ERR2230085.contigs.RAST.CDS.1915.
- H+ + NADH + trans-Hex-2-enoyl-[acyl-carrier protein] -> Hexanoyl-ACP (n-C6:0ACP) + NAD+ in the cytosol. enoyl-[acyl-carrier-protein] reductase (NADH) (n-C6:0) (EC 1.3.1.9), encoded by ERR2230085.contigs.RAST.CDS.1915.
- 6-methyl-trans-hept-2-enoyl-ACP + H+ + NADH -> 6-methyl-heptanoyl-ACP + NAD+ in the cytosol. 6-methyl-trans-hept-2-enoyl-ACPNAD+ oxidoreductase (A-specific) (EC 1.3.1.9), encoded by ERR2230085.contigs.RAST.CDS.1915.
- 6-methyl-trans-oct-2-enoyl-ACP + H+ + NADH -> 6-methyl-octanoyl-ACP + NAD+ in the cytosol. 6-methyl-trans-oct-2-enoyl-ACPNAD+ oxidoreductase (A-specific) (EC 1.3.1.9), encoded by ERR2230085.contigs.RAST.CDS.1915.
- 7-methyl-trans-oct-2-enoyl-ACP + H+ + NADH -> 7-methyl-octanoyl-ACP + NAD+ in the cytosol. 7-methyl-trans-oct-2-enoyl-ACPNAD+ oxidoreductase (A-specific) (EC 1.3.1.9), encoded by ERR2230085.contigs.RAST.CDS.1915.
- H+ + NADH + trans-Oct-2-enoyl-[acyl-carrier protein] -> NAD+ + Octanoyl-ACP (n-C8:0ACP) in the cytosol. enoyl-[acyl-carrier-protein] reductase (NADH) (n-C8:0) (EC 1.3.1.9), encoded by ERR2230085.contigs.RAST.CDS.1915.
- 8-methyl-trans-dec-2-enoyl-ACP + H+ + NADH -> 8-methyl-decanoyl-ACP + NAD+ in the cytosol. 8-methyl-trans-dec-2-enoyl-ACPNAD+ oxidoreductase (A-specific) (EC 1.3.1.9), encoded by ERR2230085.contigs.RAST.CDS.1915.
- 8-methyl-trans-non-2-enoyl-ACP + H+ + NADH -> 8-methyl-nonanoyl-ACP + NAD+ in the cytosol. 8-methyl-trans-non-2-enoyl-ACPNAD+ oxidoreductase (A-specific) (EC 1.3.1.9), encoded by ERR2230085.contigs.RAST.CDS.1915.
- 9-methyl-trans-dec-2-enoyl-ACP + H+ + NADH -> 9-methyl-decanoyl-ACP + NAD+ in the cytosol. 9-methyl-trans-dec-2-enoyl-ACPNAD+ oxidoreductase (A-specific) (EC 1.3.1.9), encoded by ERR2230085.contigs.RAST.CDS.1915.
- ATP + CoA + tetradecanoate (n-C14:0) -> AMP + Diphosphate + Tetradecanoyl-CoA (n-C14:0CoA) in the cytosol. Fatty-Acid- Coenzyme A Ligase (Tetradecanoate) (EC 6.2.1.3), encoded by ERR2230085.contigs.RAST.CDS.2314 or ERR2230085.contigs.RAST.CDS.1153 or ERR2230085.contigs.RAST.CDS.1339.
- ATP + CoA + Hexadecanoate (n-C16:0) -> AMP + Palmitoyl-CoA (n-C16:0CoA) + Diphosphate in the cytosol. C160 Fatty Acid Activation (EC 6.2.1.3), encoded by ERR2230085.contigs.RAST.CDS.2314 or ERR2230085.contigs.RAST.CDS.1339 or ERR2230085.contigs.RAST.CDS.1153.
- ATP + CoA + Hexadecenoate (n-C16:1) <-> AMP + Hexadecenoyl-CoA (n-C16:1CoA) + Diphosphate in the cytosol. Fatty-Acid- Coenzyme A Ligase (Hexadecenoate), encoded by ERR2230085.contigs.RAST.CDS.2314 or ERR2230085.contigs.RAST.CDS.1153 or ERR2230085.contigs.RAST.CDS.1339.
- ATP + CoA + octadecanoate (n-C18:0) -> AMP + Diphosphate + Stearoyl-CoA (n-C18:0CoA) in the cytosol. C180 Fatty Acid Activation (EC 6.2.1.3), encoded by ERR2230085.contigs.RAST.CDS.1153 or ERR2230085.contigs.RAST.CDS.1339 or ERR2230085.contigs.RAST.CDS.2314.
- ATP + CoA + octadecenoate (n-C18:1) -> AMP + Octadecenoyl-CoA (n-C18:1CoA) + Diphosphate in the cytosol. C181 Fatty Acid Activation (EC 6.2.1.3), encoded by ERR2230085.contigs.RAST.CDS.1339 or ERR2230085.contigs.RAST.CDS.1153 or ERR2230085.contigs.RAST.CDS.2314.
- ATP + CoA + Fatty acid (Anteiso-C15:0) <-> fa4coa,Anteiso-C15:0 CoA Anteisopentadecanoyl-CoA + AMP + Diphosphate in the cytosol. fatty-acid--CoA ligase (ANTEISO15) (EC 6.2.1.3), encoded by ERR2230085.contigs.RAST.CDS.2314 or ERR2230085.contigs.RAST.CDS.1153 or ERR2230085.contigs.RAST.CDS.1339.
- ATP + CoA + Fatty acid (Iso-C14:0) <-> AMP + fa1coa,Iso-C14:0 CoA Isotetradecanoyl-CoA + Diphosphate in the cytosol. fatty-acid--CoA ligase (ISO14) (EC 6.2.1.3), encoded by ERR2230085.contigs.RAST.CDS.1153 or ERR2230085.contigs.RAST.CDS.1339 or ERR2230085.contigs.RAST.CDS.2314.
- ATP + CoA + Fatty acid (Iso-C15:0) <-> AMP + fa3coa,Iso-C15:0 CoA Isopentadecanoyl-CoA + Diphosphate in the cytosol. fatty-acid--CoA ligase (ISO15) (EC 6.2.1.3), encoded by ERR2230085.contigs.RAST.CDS.1339 or ERR2230085.contigs.RAST.CDS.1153 or ERR2230085.contigs.RAST.CDS.2314.
- ATP + CoA + Fatty acid (iso-C16:0) <-> AMP + fa6coa,Iso-C16:0 CoA Isohexadecanoyl-CoA + Diphosphate in the cytosol. fatty-acid--CoA ligase (ISO16) (EC 6.2.1.3), encoded by ERR2230085.contigs.RAST.CDS.1153 or ERR2230085.contigs.RAST.CDS.1339 or ERR2230085.contigs.RAST.CDS.2314.
- 17 H+ + Isovaleryl-CoA + 6 Malonyl-CoA + 12 NADPH -> 6 CO2 + 7 CoA + Fatty acid (Iso-C17:0) + 5 H2O + 12 NADP+ in the cytosol. b-ketoacyl synthetase (Iso-C17:0) (EC 2.3.1.41), no gene assigned.
- ATP + CoA + Fatty acid (Iso-C17:0) <-> AMP + fa11coa, Iso-C17:0 CoA Isoheptadecanoyl-CoA + Diphosphate in the cytosol. fatty-acid--CoA ligase (ISO17) (EC 6.2.1.3), encoded by ERR2230085.contigs.RAST.CDS.1153 or ERR2230085.contigs.RAST.CDS.1339 or ERR2230085.contigs.RAST.CDS.2314.
- 2-methylbutanoyl-CoA(4-) + 17 H+ + 6 Malonyl-CoA + 12 NADPH -> 6 CO2 + 7 CoA + Fatty acid (Anteiso-C17:0) + 5 H2O + 12 NADP+ in the cytosol. b-ketoacyl synthetase (Anteiso-C17:0) (EC 2.3.1.41), no gene assigned.
- ATP + CoA + Fatty acid (Anteiso-C17:0) <-> fa12coa,Anteiso-C17:0 CoA Anteisoheptadecanoyl-CoA + AMP + Diphosphate in the cytosol. fatty-acid--CoA ligase (ANTEISO17) (EC 6.2.1.3), encoded by ERR2230085.contigs.RAST.CDS.2314 or ERR2230085.contigs.RAST.CDS.1339 or ERR2230085.contigs.RAST.CDS.1153.

Genes: ERR2230085.contigs.RAST.CDS.120, ERR2230085.contigs.RAST.CDS.609, ERR2230085.contigs.RAST.CDS.1681, ERR2230085.contigs.RAST.CDS.1915, ERR2230085.contigs.RAST.CDS.2314, ERR2230085.contigs.RAST.CDS.1153, ERR2230085.contigs.RAST.CDS.1339